AMP biosynthesis via salvage pathway in Osmerus mordax

Class: Purine metabolism. Proteins placed by automatic annotation (unreviewed entries).

Sub-pathway: AMP from adenine
Step 1 of 1: adenine phosphoribosyltransferase (EC 2.4.2.7). Genes: APT (C1BJ46)
  AMP + diphosphate = 5-phospho-alpha-D-ribose 1-diphosphate + adenine [RHEA:16609]

Sub-pathway: AMP from adenosine
Step 1 of 1: adenosine kinase (EC 2.7.1.20). Genes: ADK (C1BKB6)
  adenosine + ATP = AMP + ADP + H(+) [RHEA:20824]
